# RNA processing > pre-mRNA splicing > U12-type-intron-specific minor spliceosome > U11 small nuclear ribonucleoprotein particle (snRNP) > protein factor (U11-35K)

Organism: Eucalyptus grandis
Source: MapMan bin assignment (PLAZA 5.0)

Genes assigned to this bin (5):
- Eucgr.H00411
- LOC104429508 (U11/U12 small nuclear ribonucleoprotein 35 kDa protein)
- LOC104456263 (U11/U12 small nuclear ribonucleoprotein 35 kDa protein)
- LOC104456264 (U11/U12 small nuclear ribonucleoprotein 35 kDa protein)
- LOC104456265 (U11/U12 small nuclear ribonucleoprotein 35 kDa protein)

Identifier: 16.2.4.1.1
Parent bin: RNA processing > pre-mRNA splicing > U12-type-intron-specific minor spliceosome > U11 small nuclear ribonucleoprotein particle (snRNP)
